Riboflavin biosynthesis in Acinetobacter kyonggiensis

Class: Cofactor biosynthesis. Proteins placed by automatic annotation (unreviewed entries).

Sub-pathway: 2-hydroxy-3-oxobutyl phosphate from D-ribulose 5-phosphate
Step 1 of 1: 3,4-dihydroxy-2-butanone-4-phosphate synthase (EC 4.1.99.12). Genes: ribB (SAMN05421643_11244, A0A1H3KG41), ribB (SAMN05421643_13324, A0A1H3MY01)
  D-ribulose 5-phosphate = (2S)-2-hydroxy-3-oxobutyl phosphate + formate + H(+) [RHEA:18457]

Sub-pathway: 5-amino-6-(D-ribitylamino)uracil from GTP
Step 1 of 4: GTP cyclohydrolase II (EC 3.5.4.25). Genes: ribA (SAMN05421643_10587, A0A1H3HX76), ribA (SAMN05421643_108131, A0A1H3J9U4)
  GTP + 4 H2O = 2,5-diamino-6-hydroxy-4-(5-phosphoribosylamino)-pyrimidine + formate + 2 phosphate + 3 H(+) [RHEA:23704]
Step 2 of 4: diaminohydroxyphosphoribosylaminopyrimidine deaminase (EC 3.5.4.26); 5-amino-6-(5-phosphoribosylamino)uracil reductase (EC 1.1.1.193). Genes: SAMN05421643_101336 (A0A1H3FY84)
  2,5-diamino-6-hydroxy-4-(5-phosphoribosylamino)-pyrimidine + H2O + H(+) = 5-amino-6-(5-phospho-D-ribosylamino)uracil + NH4(+) [RHEA:21868]
  5-amino-6-(5-phospho-D-ribitylamino)uracil + NADP(+) = 5-amino-6-(5-phospho-D-ribosylamino)uracil + NADPH + H(+) [RHEA:17845]

Sub-pathway: riboflavin from 2-hydroxy-3-oxobutyl phosphate and 5-amino-6-(D-ribitylamino)uracil
Step 1 of 2: 6,7-dimethyl-8-ribityllumazine synthase (EC 2.5.1.78). Genes: ribH (SAMN05421643_11243, A0A1H3KEI8)
  (2S)-2-hydroxy-3-oxobutyl phosphate + 5-amino-6-(D-ribitylamino)uracil = 6,7-dimethyl-8-(1-D-ribityl)lumazine + phosphate + 2 H2O + H(+) [RHEA:26152]
